Ascorbate and aldarate metabolism - Ilyobacter polytropus
KEGG pathway ipo00053
Organism: Ilyobacter polytropus (Prokaryotes > Bacteria > Fusobacteriota > Ilyobacter)
Genes are placed on KEGG's reference pathway by orthology. The organism may not use every step.
Class: Metabolism > Carbohydrate metabolism

[UDP-GlcA/GalA biosynthesis, UDP-Glc => UDP-GlcA => UDP-GalA (module M00999, complete in this genome)]
1) UDP-glucose => UDP-glucuronate. UDP-glucose + H2O + 2 NAD+ <=> UDP-glucuronate + 2 NADH + 2 H+ (R00286, EC 1.1.1.22). Catalysed by UDPglucose 6-dehydrogenase: Ilyop_0397, Ilyop_2242.
2) UDP-glucuronate <=> UDP-D-galacturonate (R01385, EC 5.1.3.6). Catalysed by UDP-glucuronate 4-epimerase: Ilyop_0396, Ilyop_2446, Ilyop_2745.

[Modules complete in this genome]
UDP-GlcA/GalA biosynthesis, UDP-Glc => UDP-GlcA => UDP-GalA (M00999)
